A KEGG organism pathway
Organism: Erysipelothrix piscisicarius (Prokaryotes > Bacteria > other Bacillota > Erysipelothrix)
Projected from a reference pathway through KEGG orthologs, so not all of it need apply to this organism.

## Genes
  EEI45_05830: glycosyltransferase [K13684; EC 2.4.-.-]
  EEI45_07935: MBOAT family protein [K19294]
  cysE (EEI45_07815): serine O-acetyltransferase [K00640; EC 2.3.1.30]

The pathway described above: Exopolysaccharide biosynthesis - Erysipelothrix piscisicarius
KEGG pathway eri00543
Class: Metabolism > Glycan biosynthesis and metabolism
